Gluconeogenesis in Mycoplasmopsis mucosicanis

Class: Carbohydrate biosynthesis. Proteins placed by automatic annotation (unreviewed entries).

Member: glucose-6-phosphate isomerase (EC 5.3.1.9). Genes: pgi (E1I18_02735, A0A507SPW7)
  alpha-D-glucose 6-phosphate = beta-D-fructose 6-phosphate [RHEA:11816]
Member: triose-phosphate isomerase (EC 5.3.1.1). Genes: tpiA (E1I18_02605, A0A507SIA6)
  D-glyceraldehyde 3-phosphate = dihydroxyacetone phosphate [RHEA:18585]
